Organism: Chenopodium quinoa
Source: MapMan bin assignment (PLAZA 5.0)

Genes assigned to this bin (3):
- AUR62019164
- AUR62019165
- LOC110682900 (mediator of RNA polymerase II transcription subunit 13-like)

MapMan bin: RNA biosynthesis > RNA polymerase II-dependent transcription > transcription co-activation > MEDIATOR complex > regulatory kinase module > component MED13
Identifier: 15.3.4.4.4.2
Parent bin: RNA biosynthesis > RNA polymerase II-dependent transcription > transcription co-activation > MEDIATOR complex > regulatory kinase module
